Organism: Beta vulgaris subsp. vulgaris
Source: MapMan bin assignment (MapMan store resource 534)

Component ELF7/PAF1 (1):
bv9_224760_udzk

Component VIP4/LEO1 (1):
bv_002790_djxe

Component VIP5/RTF1 (3):
bv3_064270_htyk, bv8_183670_ymne, bv8_195940_kfta

Component VIP6/CTR9 (1):
bv_000970_qgyj

Component CDC73/PHP (1):
bv3_068190_skzi

Component VIP3/SKI8 (1):
bv2_042780_fita

MapMan bin: RNA biosynthesis > RNA polymerase II-dependent transcription > transcription elongation > PAF1C transcription initiation and elongation complex
Identifier: 15.3.5.1
Parent bin: RNA biosynthesis > RNA polymerase II-dependent transcription > transcription elongation
Child terms with annotated genes: RNA biosynthesis > RNA polymerase II-dependent transcription > transcription elongation > PAF1C transcription initiation and elongation complex > component ELF7/PAF1 (1); RNA biosynthesis > RNA polymerase II-dependent transcription > transcription elongation > PAF1C transcription initiation and elongation complex > component VIP4/LEO1 (1); RNA biosynthesis > RNA polymerase II-dependent transcription > transcription elongation > PAF1C transcription initiation and elongation complex > component VIP5/RTF1 (3); RNA biosynthesis > RNA polymerase II-dependent transcription > transcription elongation > PAF1C transcription initiation and elongation complex > component VIP6/CTR9 (1); RNA biosynthesis > RNA polymerase II-dependent transcription > transcription elongation > PAF1C transcription initiation and elongation complex > component CDC73/PHP (1); RNA biosynthesis > RNA polymerase II-dependent transcription > transcription elongation > PAF1C transcription initiation and elongation complex > component VIP3/SKI8 (1)
